A KEGG organism pathway
Organism: Rhodoferax saidenbachensis (Prokaryotes > Bacteria > Betaproteobacteria > Rhodoferax)
Genes are placed on KEGG's reference pathway by orthology. The organism may not use every step.
Only part of this genome's gene assignments is listed here.

Reactions:
  3-Oxopropanoate => Acetyl-CoA. 3-Oxopropanoate + CoA + NAD+ <=> Acetyl-CoA + CO2 + NADH + H+ (R00705, EC 1.2.1.18, 1.2.1.27). Catalysed by malonate-semialdehyde dehydrogenase (acetylating) / methylmalonate-semialdehyde dehydrogenase: RS694_00890.
  3-Oxopropanoate => Acetyl-CoA. 3-Oxopropanoate + CoA + NADP+ <=> Acetyl-CoA + CO2 + NADPH + H+ (R00706, EC 1.2.1.18). Catalysed by malonate-semialdehyde dehydrogenase (acetylating) / methylmalonate-semialdehyde dehydrogenase: RS694_00890.
  Glycerone phosphate => D-Glyceraldehyde 3-phosphate. D-Glyceraldehyde 3-phosphate <=> Glycerone phosphate (R01015, EC 5.3.1.1). Catalysed by triosephosphate isomerase (TIM): RS694_13965.

Name of this pathway: Inositol phosphate metabolism - Rhodoferax saidenbachensis
KEGG pathway rsb00562
Class: Metabolism > Carbohydrate metabolism
